EMBL GEMs Tangfeifania diversioriginum DSM 27063: Alternate Carbon Metabolism
Organism: Tangfeifania diversioriginum DSM 27063
100 reactions and 89 genes.
The model file names no subsystems; reactions are grouped by the subsystem or pathway that their identifiers have in BiGG, VMH, KEGG or MetaCyc, so a group may be only a fragment of its pathway.

1. S-Propane-1,2-diol facilitated transport
   (S)-Propane-1,2-diol [extracellular space] ⇌ (S)-Propane-1,2-diol [cytosol]

2. Lacaldehyde reductase (S-propane-1,2-diol forming), EC 1.1.1.77
   H+ + L-Lactaldehyde + NADH ⇌ (S)-Propane-1,2-diol + NAD+  (cytosol)
   Genes: WP_073167622.1

3. 5-dehydro-D-gluconate reductase, EC 1.1.1.69
   5-Dehydro-D-gluconate + H+ + NADPH ⇌ D-Gluconate + NADP+  (cytosol)
   Genes: WP_073168167.1

4. Arabinose-5-phosphate isomerase, EC 5.3.1.13
   D-Ribulose 5-phosphate ⇌ D-Arabinose 5-phosphate  (cytosol)
   Genes: WP_073164941.1

5. N-acetylmuramate 6-phosphate hydrolase, EC 4.2.1.126
   N-acetylmuramate 6-phosphate + H2O → N-Acetyl-D-glucosamine 6-phosphate + D-Lactate  (cytosol)
   Genes: WP_073166438.1

6. N-acetylmannosamine 6-phosphate epimerase, EC 5.1.3.9
   N-Acetyl-D-mannosamine 6-phosphate ⇌ N-Acetyl-D-glucosamine 6-phosphate  (cytosol)

7. N-Acetylneuraminate lyase, EC 4.1.3.3
   N-Acetylneuraminate → N-Acetyl-D-mannosamine + Pyruvate  (cytosol)
   Genes: WP_083578313.1

8. N-acetyl-D-mannosamine kinase, EC 2.7.1.60
   N-Acetyl-D-mannosamine + ATP → N-Acetyl-D-mannosamine 6-phosphate + ADP + H+  (cytosol)

9. Alcohol dehydrogenase (glycerol), EC 1.1.1.72
   D-Glyceraldehyde + H+ + NADH ⇌ Glycerol + NAD+  (cytosol)
   Genes: WP_073167622.1

10. Glycerol kinase, EC 2.7.1.30
   ATP + Glycerol → ADP + Glycerol 3-phosphate + H+  (cytosol)
   Genes: WP_073163832.1

11. Glycerol-3-phosphate dehydrogenase (NADP), EC 1.1.1.94
   Glycerol 3-phosphate + NADP+ ⇌ Dihydroxyacetone phosphate + H+ + NADPH  (cytosol)
   Genes: WP_073163823.1

12. Alkaline phosphatase, EC 3.1.3.2
   Dihydroxyacetone phosphate + H2O → Dihydroxyacetone + Phosphate  (cytosol)
   Genes: WP_073165198.1 or WP_083578054.1

13. L-fuculose 1-phosphate aldolase, EC 4.1.2.17
   L-Fuculose 1-phosphate ⇌ Dihydroxyacetone phosphate + L-Lactaldehyde  (cytosol)
   Genes: WP_073167892.1

14. Rhamnulose-1-phosphate aldolase, EC 4.1.2.19
   L-Rhamnulose 1-phosphate ⇌ Dihydroxyacetone phosphate + L-Lactaldehyde  (cytosol)

15. Tagatose-bisphosphate aldolase, EC 4.1.2.40
   D-Tagatose 1,6-biphosphate ⇌ Dihydroxyacetone phosphate + Glyceraldehyde 3-phosphate  (cytosol)

16. Lactaldehyde dehydrogenase, EC 1.2.1.22
   H2O + L-Lactaldehyde + NAD+ → 2 H+ + L-Lactate + NADH  (cytosol)

17. Glycerol-3-phosphatase, EC 3.1.3.21
   Glycerol 3-phosphate + H2O → Glycerol + Phosphate  (cytosol)
   Genes: WP_073171470.1

18. Alcohol dehydrogenase (butanol), EC 1.1.1, 1.1.1.-
   NAD+ + Butanol ⇌ Butanal + H+ + NADH  (cytosol)
   Genes: WP_073167622.1

19. Butyraldehyde:ferredoxin oxidoreductase
   Butanal + H2O + Ferredoxin (oxidized form 4:2) ⇌ Butyrate (n-C4:0) + 3 H+ + Ferredoxin (reduced form 4:2)  (cytosol)

20. 4-methyl-2-oxopentaoate dehydrogenase (ferredoxin)
   4-Methyl-2-oxopentanoate + CoA + Ferredoxin (oxidized form 4:2) ⇌ CO2 + H+ + Isovaleryl-CoA + Ferredoxin (reduced form 4:2)  (cytosol)

21. 3-methyl-2-oxobutanoate dehydrogenase (ferredoxin)
   3-Methyl-2-oxobutanoate + CoA + Ferredoxin (oxidized form 4:2) ⇌ CO2 + H+ + Isobutyryl-CoA + Ferredoxin (reduced form 4:2)  (cytosol)

22. L-fucose isomerase, EC 5.3.1.3
   D Arabinose ⇌ D-Ribulose  (cytosol)
   Genes: WP_073169368.1 or WP_073171199.1

23. L-arabinose isomerase, EC 5.3.1.4
   L-Arabinose ⇌ L-Ribulose  (cytosol)
   Genes: WP_073165033.1

24. L-ribulokinase (L-ribulose), EC 2.7.1.16
   ATP + L-Ribulose → ADP + H+ + L-Ribulose 5-phosphate  (cytosol)
   Genes: WP_073169269.1

25. L-ribulose-phosphate 4-epimerase, EC 5.1.3.4
   L-Ribulose 5-phosphate ⇌ D-Xylulose 5-phosphate  (cytosol)
   Genes: WP_073169271.1

26. Arginine deiminase, EC 3.5.3.6
   L-Arginine + H2O → L-Citrulline + Ammonium  (cytosol)
   Genes: WP_073172425.1

27. 3,5-cyclic-nucleotide phosphodiesterase
   H2O + Cyclic diguanosine monophosphate → H+ + 5-Phosphoguanylyl(3->5)guanosine  (cytosol)
   Genes: WP_073163788.1 or WP_073169261.1 or WP_073171709.1 or WP_073172227.1 or WP_083578327.1

28. Cytidine hydrolase, EC 3.2.2.8
   Cytidine + H2O → Cytosine + D-Ribose  (cytosol)
   Genes: WP_083578131.1

29. Ribokinase, EC 2.7.1.15
   ATP + D-Ribose → ADP + H+ + Alpha-D-Ribose 5-phosphate  (cytosol)
   Genes: WP_073167308.1 or WP_073167689.1

30. Ribose 5-phosphate phosphatase
   H2O + Alpha-D-Ribose 5-phosphate → Phosphate + D-Ribose  (cytosol)
   Genes: WP_073171470.1

31. 2-dehydro-3-deoxygluconokinase, EC 2.7.1.45
   2-Dehydro-3-deoxy-D-gluconate + ATP → 2-Dehydro-3-deoxy-D-gluconate 6-phosphate + ADP + H+  (cytosol)
   Genes: WP_073167163.1

32. Deoxyribokinase, EC 2.7.1.15
   ATP + Deoxyribose → 2-Deoxy-D-ribose 5-phosphate + ADP + H+  (cytosol)
   Genes: WP_073165894.1

33. Deoxyribose-phosphate aldolase, EC 4.1.2.4
   2-Deoxy-D-ribose 5-phosphate → Acetaldehyde + Glyceraldehyde 3-phosphate  (cytosol)
   Genes: WP_073166286.1

34. D(-)-tartrate dehydratase, EC 4.2.1.81
   D-tartrate → H2O + Oxaloacetate  (cytosol)
   Genes: WP_073172579.1

35. L-fucose isomerase, EC 5.3.1.3
   L-Fucose ⇌ L-fuculose  (cytosol)
   Genes: WP_073169368.1

36. L-fuculokinase, EC 2.7.1.51
   ATP + L-fuculose → ADP + L-Fuculose 1-phosphate + H+  (cytosol)

37. Beta-fructofuranosidase, EC 3.2.1.26
   H2O + Sucrose 6-phosphate → D-Fructose + D-Glucose 6-phosphate  (cytosol)
   Genes: WP_073166717.1

38. Hexokinase (D-fructose:ATP), EC 2.7.1.4
   ATP + D-Fructose → ADP + D-Fructose 6-phosphate + H+  (cytosol)
   Genes: WP_073163841.1 or WP_073167689.1 or WP_073171237.1

39. D-fructose 6-phosphate phosphatase
   D-Fructose 6-phosphate + H2O → D-Fructose + Phosphate  (cytosol)
   Genes: WP_073171470.1

40. Xylose isomerase, EC 5.3.1.5
   D-Glucose ⇌ D-Fructose  (cytosol)
   Genes: WP_073165153.1

41. Mannitol-1-phosphate 5-dehydrogenase, EC 1.1.1.17
   D-Mannitol 1-phosphate + NAD+ ⇌ D-Fructose 6-phosphate + H+ + NADH  (cytosol)
   Genes: WP_073166754.1

42. Mannose-6-phosphate isomerase, EC 5.3.1.8
   D-Mannose 6-phosphate ⇌ D-Fructose 6-phosphate  (cytosol)
   Genes: WP_073166728.1 or WP_073167997.1 or WP_073169096.1 or WP_073169832.1

43. Sorbitol-6-phosphate dehydrogenase, EC 1.1.1.140
   NAD+ + D-Sorbitol 6-phosphate ⇌ D-Fructose 6-phosphate + H+ + NADH  (cytosol)
   Genes: WP_073171190.1

44. Phosphoglucomutase, EC 5.4.2.5
   D-Glucose 1-phosphate ⇌ D-Glucose 6-phosphate  (cytosol)
   Genes: WP_073168138.1 or WP_073168604.1 or WP_073172850.1

45. Glucosamine-6-phosphate deaminase, EC 3.5.99.6
   D-Glucosamine 6-phosphate + H2O → D-Fructose 6-phosphate + Ammonium  (cytosol)
   Genes: WP_073168136.1 or WP_073169081.1 or WP_073169083.1

46. A-galactosidase (melibiose), EC 3.2.1.22
   H2O + Melibiose → D-Galactose + D-Glucose  (cytosol)
   Genes: WP_073168844.1 or WP_073170849.1

47. Galactokinase, EC 2.7.1.6
   ATP + D-Galactose ⇌ ADP + Alpha-D-Galactose 1-phosphate + H+  (cytosol)
   Genes: WP_073166913.1 or WP_073166924.1

48. UDPglucose--hexose-1-phosphate uridylyltransferase, EC 2.7.7.12
   Alpha-D-Galactose 1-phosphate + UDPglucose ⇌ D-Glucose 1-phosphate + UDPgalactose  (cytosol)

49. UDPglucose 4-epimerase, EC 5.1.3.2
   UDPglucose ⇌ UDPgalactose  (cytosol)
   Genes: WP_073164213.1 or WP_073168532.1 or WP_073169388.1 or WP_073173628.1 or WP_083578245.1

50. Galactitol-1-phosphate dehydrogenase, EC 1.1.1.251, 1.1.1.
   Galactitol 1-phosphate + NAD+ ⇌ H+ + NADH + D-Tagatose 6-phosphate  (cytosol)
   Genes: WP_073167147.1

51. Phosphofructokinase, EC 2.7.1.56
   ATP + D-Tagatose 6-phosphate → ADP + H+ + D-Tagatose 1,6-biphosphate  (cytosol)
   Genes: WP_073169208.1 or WP_073172371.1

52. Glucuronate isomerase (D-glucuronate), EC 5.3.1.12
   D-Glucuronate ⇌ D-Fructuronate  (cytosol)
   Genes: WP_073167159.1

53. Glucuronate isomerase (D-galacturonate), EC 5.3.1.12
   D-Galacturonate ⇌ D-Tagaturonate  (cytosol)
   Genes: WP_073167159.1

54. Hydroxypyruvate isomerase, EC 5.3.1.22
   Hydroxypyruvate ⇌ 2-Hydroxy-3-oxopropanoate  (cytosol)
   Genes: WP_073169666.1 or WP_073169668.1

55. Hydroxypyruvate reductase (NADH), EC 1.1.1.81
   H+ + Hydroxypyruvate + NADH → (R)-Glycerate + NAD+  (cytosol)
   Genes: WP_073168954.1 or WP_073172153.1

56. Ketoinositol reductase
   Myo-Inositol + NADP+ ⇌ H+ + NADPH + 2-Inosose  (cytosol)
   Genes: WP_073165245.1 or WP_073167261.1

57. B-galactosidase, EC 3.2.1.23
   H2O + Lactose → D-Galactose + D-Glucose  (cytosol)
   Genes: WP_073163995.1 or WP_073166552.1 or WP_073168853.1 or WP_073170851.1

58. B-galactosidase, EC 3.2.1.23
   H2O + Lactose → D-Galactose + D-Glucose  (periplasm)
   Genes: WP_073163995.1 or WP_073164235.1

59. Lyxose isomerase, EC 5.3.1.-
   L-Lyxose → L-Xylulose  (cytosol)
   Genes: WP_073169860.1

60. L-xylulokinase, EC 2.7.1.53
   ATP + L-Xylulose → ADP + H+ + L-Xylulose 5-phosphate  (cytosol)
   Genes: WP_073169269.1

61. L-xylulose 5-phosphate 3-epimerase, EC 5.1.3.22
   L-Xylulose 5-phosphate → L-Ribulose 5-phosphate  (cytosol)
   Genes: WP_073169271.1

62. Methylmalonyl-CoA mutase
   Succinyl-CoA → (S)-Methylmalonyl-CoA  (cytosol)
   Genes: WP_073167708.1

63. Methylmalonyl-CoA decarboxylase, EC 4.1.1.9
   H+ + (S)-Methylmalonyl-CoA → CO2 + Propanoyl-CoA  (cytosol)

64. Phosphate acetyltransferase, EC 2.3.1.8
   Phosphate + Propanoyl-CoA → CoA + Propanoyl phosphate  (cytosol)

65. Propionate kinase, EC 2.7.2.15
   ADP + Propanoyl phosphate ⇌ ATP + Propionate (n-C3:0)  (cytosol)
   Genes: WP_073168062.1

66. Acetate-CoA ligase (ADP-forming), EC 6.2.1.13
   ATP + CoA + Propionate (n-C3:0) → ADP + Phosphate + Propanoyl-CoA  (cytosol)
   Genes: WP_073168059.1

67. Methylmalonyl-CoA epimerase, EC 5.1.99.1
   (R)-Methylmalonyl-CoA ⇌ (S)-Methylmalonyl-CoA  (cytosol)
   Genes: WP_073168647.1

68. Methylmalonyl-CoA mutase, EC 5.4.99.2
   Succinyl-CoA → (R)-Methylmalonyl-CoA  (cytosol)
   Genes: WP_073167708.1 or (WP_073167706.1 and WP_073167708.1)

69. Phenylacetate-CoA ligase, EC 6.2.1.30
   ATP + CoA + Phenylacetic acid → AMP + Phenylacetyl-CoA + Diphosphate  (cytosol)
   Genes: WP_073169872.1

70. Phosphoglycolate phosphatase, EC 3.1.3.18
   2-Phosphoglycolate + H2O → Glycolate + Phosphate  (cytosol)
   Genes: WP_073168138.1 or WP_073171855.1

71. Phosphomannomutase, EC 5.4.2.8
   D-Mannose 1-phosphate ⇌ D-Mannose 6-phosphate  (cytosol)
   Genes: WP_073169832.1 or WP_073170725.1 or WP_073171573.1

72. Mannose 6-phosphate phosphatase
   H2O + D-Mannose 6-phosphate → D-Mannose + Phosphate  (cytosol)
   Genes: WP_073171470.1

73. Hexokinase (D-mannose:ATP), EC 2.7.1.7
   ATP + D-Mannose → ADP + H+ + D-Mannose 6-phosphate  (cytosol)
   Genes: WP_073163841.1

74. L-rhamnose isomerase, EC 5.3.1.14
   L-Rhamnose ⇌ L-Rhamnulose  (cytosol)
   Genes: WP_073169860.1

75. Rhamnulokinase, EC 2.7.1.5
   ATP + L-Rhamnulose → ADP + H+ + L-Rhamnulose 1-phosphate  (cytosol)
   Genes: WP_073173982.1

76. Sucrose hydrolyzing enzyme, EC 3.2.1.48
   H2O + Sucrose → D-Fructose + D-Glucose  (cytosol)
   Genes: WP_073166717.1

77. Trehalose-6-phosphate hydrolase, EC 3.2.1.93
   H2O + Alpha,alpha'-Trehalose 6-phosphate → D-Glucose 6-phosphate + D-Glucose  (cytosol)
   Genes: WP_073169723.1

78. Trehalose-phosphatase, EC 3.1.3.12
   H2O + Alpha,alpha'-Trehalose 6-phosphate → Phosphate + Trehalose  (cytosol)
   Genes: WP_073168682.1 or (WP_073168682.1 and WP_073170007.1)

79. Maltose trehalose isomerase, EC 5.4.99.16
   Trehalose ⇌ Maltose  (cytosol)
   Genes: WP_073169725.1

80. Amylomaltase (maltotriose), EC 2.4.1.25
   Maltose + Maltotriose → D-Glucose + Maltotetraose  (cytosol)
   Genes: WP_073171023.1

81. Amylomaltase (maltotetraose), EC 2.4.1.25
   Maltose + Maltotetraose → D-Glucose + Maltopentaose  (cytosol)
   Genes: WP_073171023.1

82. Amylomaltase (maltopentaose), EC 2.4.1.25
   Maltose + Maltopentaose → D-Glucose + Maltohexaose  (cytosol)
   Genes: WP_073171023.1

83. Amylomaltase (maltohexaose), EC 2.4.1.25
   Maltose + Maltohexaose → D-Glucose + Maltoheptaose  (cytosol)
   Genes: WP_073171023.1

84. Maltodextrin glucosidase (maltoheptaose), EC 3.2.1.20
   H2O + Maltoheptaose → D-Glucose + Maltohexaose  (cytosol)
   Genes: WP_073170849.1

85. Maltodextrin glucosidase (maltohexaose), EC 3.2.1.20
   H2O + Maltohexaose → D-Glucose + Maltopentaose  (cytosol)
   Genes: WP_073170849.1

86. Maltodextrin glucosidase (maltopentaose), EC 3.2.1.74
   H2O + Maltopentaose → D-Glucose + Maltotetraose  (cytosol)
   Genes: WP_073170849.1

87. Maltodextrin glucosidase (maltotetraose)
   H2O + Maltotetraose → D-Glucose + Maltotriose  (cytosol)
   Genes: WP_073170849.1

88. Maltodextrin glucosidase (maltotriose), EC 3.2.1.20
   H2O + Maltotriose → D-Glucose + Maltose  (cytosol)
   Genes: WP_073170849.1

89. Maltooligosyltrehalose synthase (maltotetraose)
   Maltotetraose → Maltosyltrehalose  (cytosol)
   Genes: WP_073169728.1

90. Maltooligosyltrehalose trehalohydrolase (maltosyltrehalose)
   H2O + Maltosyltrehalose → Maltose + Trehalose  (cytosol)
   Genes: WP_073169721.1

91. Maltooligosyltrehalose synthase (maltopentaose)
   Maltopentaose → Maltotriosyltrehalose  (cytosol)
   Genes: WP_073169728.1

92. Maltooligosyltrehalose trehalohydrolase (maltotriosyltrehalose)
   H2O + Maltotriosyltrehalose → Maltotriose + Trehalose  (cytosol)
   Genes: WP_073169721.1

93. Maltooligosyltrehalose synthase (maltohexaose)
   Maltohexaose → Maltotetraosyltrehalose  (cytosol)
   Genes: WP_073169728.1

94. Maltooligosyltrehalose trehalohydrolase (maltotetraosyltrehalose)
   H2O + Maltotetraosyltrehalose → Maltotetraose + Trehalose  (cytosol)
   Genes: WP_073169721.1

95. Maltooligosyltrehalose synthase (maltoheptaose)
   Maltoheptaose → Maltopentaosyltrehalose  (cytosol)
   Genes: WP_073169728.1

96. Maltooligosyltrehalose trehalohydrolase (maltopentaosyltrehalose)
   H2O + Maltopentaosyltrehalose → Maltopentaose + Trehalose  (cytosol)
   Genes: WP_073169721.1

97. UDPglucose pyrophosphohydrolase, EC 3.6.1.9
   H2O + UDPglucose → D-Glucose 1-phosphate + 2 H+ + UMP  (periplasm)
   Genes: WP_073167981.1

98. Uridine hydrolase, EC 3.2.2.3
   H2O + Uridine → D-Ribose + Uracil  (cytosol)
   Genes: WP_083578131.1

99. Xylose isomerase, EC 5.3.1.5
   D-Xylose ⇌ D-Xylulose  (cytosol)
   Genes: WP_073165153.1

100. Xylulokinase, EC 2.7.1.17
   ATP + D-Xylulose → ADP + H+ + D-Xylulose 5-phosphate  (cytosol)
   Genes: WP_073165156.1 or WP_073169269.1